Glyoxylate Metabolism in Streptomyces glauciniger CGMCC 4 1858
Subsystem of EMBL GEMs Streptomyces glauciniger CGMCC 4 1858, a genome-scale metabolic model of Streptomyces glauciniger CGMCC 4 1858. It holds 4 reactions and 3 genes.
The model file names no subsystems; reactions are grouped by the subsystem or pathway that their identifiers have in BiGG, VMH, KEGG or MetaCyc, so a group may be only a fragment of its pathway.

1. Glyoxalate carboligase, EC 4.1.1.47
   2 Glyoxylate + H+ => 2-Hydroxy-3-oxopropanoate + CO2  (cytosol)
   Genes: WP_089222877.1

2. Glycerate kinase, EC 2.7.1.31
   ATP + (R)-Glycerate => 3-Phospho-D-glycerate + ADP + H+  (cytosol)
   Genes: WP_089223110.1

3. Glycolate dehydrogenase (NAD), EC 1.1.1.79
   Glyoxylate + H+ + NADH => Glycolate + NAD+  (cytosol)
   Genes: WP_089229137.1

4. OXACOAL, EC 6.2.1.8
   ATP + CoA + Oxalate => AMP + Oxalyl-CoA + Diphosphate  (cytosol)

Genes: WP_089222877.1, WP_089223110.1, WP_089229137.1